Glycolysis in Tepiditoga spiralis

Class: Carbohydrate degradation. Proteins placed by automatic annotation (unreviewed entries).

Sub-pathway: D-glyceraldehyde 3-phosphate and glycerone phosphate from D-glucose
Step 2 of 4: glucose-6-phosphate isomerase (EC 5.3.1.9). Genes: pgi (OSSY52_07040, A0A7G1G6T4)
  alpha-D-glucose 6-phosphate = beta-D-fructose 6-phosphate [RHEA:11816]
Step 3 of 4: diphosphate--fructose-6-phosphate 1-phosphotransferase (EC 2.7.1.90). Genes: pfp_2 (OSSY52_15520, A0A7G1G4U5)
  beta-D-fructose 6-phosphate + diphosphate = beta-D-fructose 1,6-bisphosphate + phosphate + H(+) [RHEA:13613]
Step 3 of 4: 6-phosphofructokinase (EC 2.7.1.11). Genes: pfkA (OSSY52_15090, A0A7G1G4D7), pfkA (OSSY52_08530, A0A7G1G9I4)
  beta-D-fructose 6-phosphate + ATP = beta-D-fructose 1,6-bisphosphate + ADP + H(+) [RHEA:16109]

Sub-pathway: pyruvate from D-glyceraldehyde 3-phosphate
Step 2 of 5: phosphoglycerate kinase (EC 2.7.2.3); triose-phosphate isomerase (EC 5.3.1.1). Genes: pgk/tpi (OSSY52_19800, A0A7G1GC68)
  (2R)-3-phosphoglycerate + ATP = (2R)-3-phospho-glyceroyl phosphate + ADP [RHEA:14801]
  D-glyceraldehyde 3-phosphate = dihydroxyacetone phosphate [RHEA:18585]
Step 3 of 5: phosphoglycerate mutase (2,3-diphosphoglycerate-dependent) (EC 5.4.2.11); phosphoglycerate mutase (2,3-diphosphoglycerate-independent) (EC 5.4.2.12). Genes: gpmA (OSSY52_11230, A0A7G1GA41)
  (2R)-2-phosphoglycerate = (2R)-3-phosphoglycerate [RHEA:15901]
Step 4 of 5: phosphopyruvate hydratase (EC 4.2.1.11). Genes: eno (OSSY52_19620, A0A7G1G5X1)
  (2R)-2-phosphoglycerate = phosphoenolpyruvate + H2O [RHEA:10164]
Step 5 of 5: pyruvate kinase (EC 2.7.1.40). Genes: pyk (OSSY52_15100, A0A7G1GBU3)
  pyruvate + ATP = phosphoenolpyruvate + ADP + H(+) [RHEA:18157]

Not placed at a step:
Other members. Genes: pfp_1 (OSSY52_01500, A0A7G1G9L3)
